Lipoprotein biosynthesis (diacylglyceryl transfer) in Alteromonas genovensis

Class: Protein modification. Proteins placed by automatic annotation (unreviewed entries).

Member: phosphatidylglycerol--prolipoprotein diacylglyceryl transferase (EC 2.5.1.145). Genes: lgt (GTQ48_15820, A0A6N9TI26)
  L-cysteinyl-[prolipoprotein] + a 1,2-diacyl-sn-glycero-3-phospho-(1'-sn-glycerol) = an S-1,2-diacyl-sn-glyceryl-L-cysteinyl-[prolipoprotein] + sn-glycerol 1-phosphate + H(+) [RHEA:56712]
